Pathway: One carbon pool by folate - Borreliella garinii CIP 103362
KEGG pathway bgc00670
Organism: Borreliella garinii CIP 103362 (Prokaryotes > Bacteria > Spirochaetota > Borreliella)
Derived from the reference map by orthology, which does not show that the pathway is active here.
Class: Metabolism > Metabolism of cofactors and vitamins

[C1-unit interconversion, prokaryotes (module M00140, partly present)]
Step 1: Tetrahydrofolate <=> 5,10-Methylenetetrahydrofolate. 5,10-Methylenetetrahydrofolate + Glycine + H2O <=> Tetrahydrofolate + L-Serine (R00945, EC 2.1.2.1). Catalysed by glycine hydroxymethyltransferase: glyA (BLA33_01260).
Step 2: 5,10-Methylenetetrahydrofolate <=> 5,10-Methenyltetrahydrofolate. 5,10-Methylenetetrahydrofolate + NADP+ <=> 5,10-Methenyltetrahydrofolate + NADPH (R01220, EC 1.5.1.5). Catalysed by methylenetetrahydrofolate dehydrogenase (NADP+) / methenyltetrahydrofolate cyclohydrolase: BLA33_04145.
Step 3: 5,10-Methenyltetrahydrofolate <=> 10-Formyltetrahydrofolate. 5,10-Methenyltetrahydrofolate + H2O <=> 10-Formyltetrahydrofolate + H+ (R01655, EC 3.5.4.9). Catalysed by methylenetetrahydrofolate dehydrogenase (NADP+) / methenyltetrahydrofolate cyclohydrolase: BLA33_04145.
Step 4: 10-Formyltetrahydrofolate <=> Tetrahydrofolate. Reaction R00943. No gene is listed for this step.

[Further reactions]
5,10-Methylenetetrahydrofolate <=> Tetrahydrofolate. 5,10-Methylenetetrahydrofolate + dUMP + NADPH + H+ <=> Tetrahydrofolate + dTMP + NADP+ (R06613, EC 2.1.1.148). Catalysed by thymidylate synthase (FAD): BLA33_04610.
10-Formyltetrahydrofolate => Tetrahydrofolate. L-Methionyl-tRNA + 10-Formyltetrahydrofolate <=> Tetrahydrofolate + N-Formylmethionyl-tRNA (R03940, EC 2.1.2.9). Catalysed by methionyl-tRNA formyltransferase: BLA33_03960.
